EMBL GEMs Saccharomonospora saliphila YIM 90502: Arginine and proline metabolism
Organism: Saccharomonospora saliphila YIM 90502
29 reactions and 29 genes.
The model file names no subsystems; reactions are grouped by the subsystem or pathway that their identifiers have in BiGG, VMH, KEGG or MetaCyc, so a group may be only a fragment of its pathway.

1. Acetylornithine deacetylase (ACODA), EC 3.5.1.16
   N2-Acetyl-L-ornithine + H2O → Acetate + Ornithine  (cytosol)
   Genes: WP_019819397.1

2. Ornithine carbamoyltransferase (OCBT), EC 2.1.3.3
   Carbamoyl phosphate + Ornithine ⇌ L-Citrulline + H+ + Phosphate  (cytosol)
   Genes: WP_019815420.1

3. Argininosuccinate synthase (ARGSS), EC 6.3.4.5
   L-Aspartate + ATP + L-Citrulline → AMP + N(omega)-(L-Arginino)succinate + H+ + Diphosphate  (cytosol)
   Genes: WP_019815422.1

4. Argininosuccinate lyase (ARGSL), EC 4.3.2.1
   N(omega)-(L-Arginino)succinate ⇌ L-Arginine + Fumarate  (cytosol)
   Genes: WP_019815423.1

5. Ornithine Decarboxylase (ORNDC), EC 4.1.1.17
   H+ + Ornithine → CO2 + Putrescine  (cytosol)
   Genes: WP_028661738.1

6. Putrescine Transaminase (PTRCTA), EC 2.6.1.82
   2-Oxoglutarate + Putrescine → 4-Aminobutanal + L-Glutamate  (cytosol)
   Genes: WP_019814111.1

7. Aminobutyraldehyde dehydrogenase (ABUTD), EC 1.2.1.3
   4-Aminobutanal + H2O + Nicotinamide adenine dinucleotide → 4-Aminobutanoate + 2 H+ + Nicotinamide adenine dinucleotide - reduced  (cytosol)
   Genes: WP_019816479.1 or WP_019818947.1

8. 4-aminobutyrate transaminase (ABTA), EC 2.6.1.19
   4-Aminobutanoate + 2-Oxoglutarate → L-Glutamate + Succinic semialdehyde  (cytosol)
   Genes: WP_019814111.1

9. N-acetylglutamate synthase (ACGS), EC 2.3.1.1
   Acetyl-CoA + L-Glutamate → N-Acetyl-L-glutamate + Coenzyme A + H+  (cytosol)
   Genes: WP_019813053.1 or WP_019815443.1

10. Acetylglutamate kinase (ACGK), EC 2.7.2.8
   N-Acetyl-L-glutamate + ATP → N-Acetyl-L-glutamyl 5-phosphate + ADP  (cytosol)
   Genes: WP_019813052.1

11. N-acetyl-g-glutamyl-phosphate reductase (AGPR), EC 1.2.1.38
   N-Acetyl-L-glutamate 5-semialdehyde + Nicotinamide adenine dinucleotide phosphate + Phosphate ⇌ N-Acetyl-L-glutamyl 5-phosphate + H+ + Nicotinamide adenine dinucleotide phosphate - reduced  (cytosol)
   Genes: WP_019813054.1

12. Acetylornithine transaminase (ACOTA), EC 2.6.1.11
   N2-Acetyl-L-ornithine + 2-Oxoglutarate ⇌ N-Acetyl-L-glutamate 5-semialdehyde + L-Glutamate  (cytosol)
   Genes: WP_019815419.1

13. N-acetylornithine deacetylase (NACODA)
   N-Acetyl-L-glutamate 5-semialdehyde + H2O → Acetate + L-Glutamate 5-semialdehyde  (cytosol)
   Genes: WP_019819397.1

14. L-glutamate 5-semialdehyde dehydratase (spontaneous) (G5SADs)
   L-Glutamate 5-semialdehyde → 1-Pyrroline-5-carboxylate + H+ + H2O  (cytosol)
   Genes: none (spontaneous)

15. 1-pyrroline-5-carboxylate dehydrogenase (P5CD), EC 1.5.1.12
   1-Pyrroline-5-carboxylate + 2 H2O + Nicotinamide adenine dinucleotide → L-Glutamate + H+ + Nicotinamide adenine dinucleotide - reduced  (cytosol)
   Genes: WP_019814342.1 or WP_019818352.1 or WP_083940234.1

16. Glutamate 5-kinase (GLU5K), EC 2.7.2.11
   ATP + L-Glutamate → ADP + L-Glutamate 5-phosphate  (cytosol)

17. Glutamate-5-semialdehyde dehydrogenase (G5SD), EC 1.2.1.41
   L-Glutamate 5-phosphate + H+ + Nicotinamide adenine dinucleotide phosphate - reduced → L-Glutamate 5-semialdehyde + Nicotinamide adenine dinucleotide phosphate + Phosphate  (cytosol)
   Genes: WP_019816067.1

18. Glutamate 5 semialdehyde dehydrogenase (G5SD2), EC 1.2.1.41
   L-Glutamate 5-phosphate + H+ + Nicotinamide adenine dinucleotide - reduced → L-Glutamate 5-semialdehyde + Nicotinamide adenine dinucleotide + Phosphate  (cytosol)
   Genes: WP_019816067.1

19. Gamma-hydroxybutyrate dehydrogenase (NADH) (GHBDHx), EC 1.1.1.61
   H+ + Nicotinamide adenine dinucleotide - reduced + Succinic semialdehyde ⇌ Gamma-hydroxybutyrate + Nicotinamide adenine dinucleotide  (cytosol)

20. Succinate-semialdehyde dehydrogenase (NAD) (SSALx), EC 1.2.1.24
   H2O + Nicotinamide adenine dinucleotide + Succinic semialdehyde → 2 H+ + Nicotinamide adenine dinucleotide - reduced + Succinate  (cytosol)
   Genes: WP_019813078.1 or WP_019814109.1 or WP_019819333.1

21. Succinate-semialdehyde dehydrogenase (NADP) (SSALy), EC 1.2.1.79
   H2O + Nicotinamide adenine dinucleotide phosphate + Succinic semialdehyde → 2 H+ + Nicotinamide adenine dinucleotide phosphate - reduced + Succinate  (cytosol)
   Genes: WP_019813078.1 or WP_019814109.1 or WP_019816662.1

22. Spermidine synthase (SPMS), EC 2.5.1.16
   S-Adenosylmethioninamine + Putrescine → 5-Methylthioadenosine + H+ + Spermidine  (cytosol)
   Genes: WP_019815491.1 or WP_019818580.1

23. Methylthioadenosine nucleosidase (MTAN), EC 3.2.2.9
   5-Methylthioadenosine + H2O → 5-Methylthio-D-ribose + Adenine  (cytosol)

24. Glutathionylspermidine synthetase (GSPMDS), EC 6.3.1.8, 6.3.1.9
   ATP + Reduced glutathione + Spermidine → ADP + Glutathionylspermidine + H+ + Phosphate  (cytosol)
   Genes: WP_019818658.1

25. Glutathionylspermidine amidase (GSPMDA), EC 3.5.1.-, 3.5.1.78
   Glutathionylspermidine + H2O → Reduced glutathione + Spermidine  (cytosol)
   Genes: WP_019818658.1

26. Ornithine transaminase (ORNTA), EC 2.6.1.13
   2-Oxoglutarate + Ornithine → L-Glutamate + L-Glutamate 5-semialdehyde  (cytosol)
   Genes: WP_019815549.1

27. Adenosylmethionine decarboxylase (ADMDC), EC 4.1.1.50
   S-Adenosyl-L-methionine + H+ → S-Adenosylmethioninamine + CO2  (cytosol)
   Genes: WP_019815493.1

28. Carbamoyl-phosphate synthase (glutamine-hydrolysing) (CBPS), EC 6.3.5.5
   2 ATP + L-Glutamine + H2O + Bicarbonate → 2 ADP + Carbamoyl phosphate + L-Glutamate + 2 H+ + Phosphate  (cytosol)
   Genes: WP_019815962.1 or WP_019815964.1

29. Proline dehydrogenase (PROD2), EC 1.5.99.8
   Flavin adenine dinucleotide oxidized + L-Proline → 1-Pyrroline-5-carboxylate + Flavin adenine dinucleotide reduced + H+  (cytosol)
   Genes: WP_019814341.1 or WP_019818352.1 or WP_083940234.1